# Benzoate degradation - Methanobrevibacter ruminantium
KEGG pathway mru00362
Organism: Methanobrevibacter ruminantium (Prokaryotes > Archaea > Methanobacteriota > Methanobrevibacter)
The steps and any description are KEGG's general ones. This genome's genes are matched to them by orthology.
Class: Metabolism > Xenobiotics biodegradation and metabolism

## Reactions
- 2-Hydroxymuconate <=> gamma-Oxalocrotonate (R03966, EC 5.3.2.6). Catalysed by 4-oxalocrotonate tautomerase: dmpI (mru_1045).
- Acetoacetyl-CoA => Acetyl-CoA. 2 Acetyl-CoA <=> CoA + Acetoacetyl-CoA (R00238, EC 2.3.1.9). Catalysed by acetyl-CoA C-acetyltransferase: mru_1639.
